Pathway: Pyruvate metabolism - Bacillus megaterium NBRC 15308 = ATCC 14581
KEGG pathway bmeg00620
Organism: Bacillus megaterium NBRC 15308 = ATCC 14581 (Prokaryotes > Bacteria > Bacilli > Priestia)
Derived from the reference map by orthology, which does not show that the pathway is active here.
Class: Metabolism > Carbohydrate metabolism

[Pyruvate oxidation, pyruvate => acetyl-CoA (module M00307, complete in this genome)]
1. Pyruvate + Thiamin diphosphate => 2-(alpha-Hydroxyethyl)thiamine diphosphate. Pyruvate + Thiamin diphosphate <=> 2-(alpha-Hydroxyethyl)thiamine diphosphate + CO2 (R00014, EC 1.2.4.1). Catalysed by pyruvate dehydrogenase E1 component subunit alpha: pdhA (BG04_3640); pyruvate dehydrogenase E1 component subunit beta: pdhB (BG04_3641).
2. 2-(alpha-Hydroxyethyl)thiamine diphosphate + Enzyme N6-(lipoyl)lysine <=> [Dihydrolipoyllysine-residue acetyltransferase] S-acetyldihydrolipoyllysine + Thiamin diphosphate (R03270, EC 1.2.4.1). Catalysed by pyruvate dehydrogenase E1 component subunit alpha: pdhA; pyruvate dehydrogenase E1 component subunit beta: pdhB.
3. [Dihydrolipoyllysine-residue acetyltransferase] S-acetyldihydrolipoyllysine <=> Acetyl-CoA + Enzyme N6-(dihydrolipoyl)lysine. Acetyl-CoA + Enzyme N6-(dihydrolipoyl)lysine <=> CoA + [Dihydrolipoyllysine-residue acetyltransferase] S-acetyldihydrolipoyllysine (R02569, EC 2.3.1.12). Catalysed by pyruvate dehydrogenase E2 component (dihydrolipoyllysine-residue acetyltransferase): pdhC (BG04_3642), BG04_4214.
* Alternative to steps 1-3: Pyruvate => Acetyl-CoA. Pyruvate + CoA + NAD+ <=> Acetyl-CoA + CO2 + NADH + H+ (R00209, EC 1.2.1.104). Catalysed by pyruvate dehydrogenase E1 component subunit alpha: pdhA; pyruvate dehydrogenase E1 component subunit beta: pdhB; dihydrolipoyl dehydrogenase: lpdA (BG04_1358), lpdA (BG04_3643), lpdA (BG04_4215); pyruvate dehydrogenase E2 component (dihydrolipoyllysine-residue acetyltransferase): pdhC, BG04_4214. Alternatively: 2 Reduced ferredoxin + Acetyl-CoA + CO2 + 2 H+ <=> 2 Oxidized ferredoxin + Pyruvate + CoA (R01196, EC 1.2.7.11). Catalysed by 2-oxoglutarate/2-oxoacid ferredoxin oxidoreductase subunit alpha: BG04_1031; 2-oxoglutarate/2-oxoacid ferredoxin oxidoreductase subunit beta: BG04_1030.
4. Enzyme N6-(dihydrolipoyl)lysine <=> Enzyme N6-(lipoyl)lysine. Enzyme N6-(dihydrolipoyl)lysine + NAD+ <=> Enzyme N6-(lipoyl)lysine + NADH + H+ (R07618, EC 1.8.1.4). Catalysed by dihydrolipoyl dehydrogenase: lpdA.

[Phosphate acetyltransferase-acetate kinase pathway, acetyl-CoA => acetate (module M00579, complete in this genome)]
1. Acetyl-CoA <=> Acetyl phosphate. Acetyl-CoA + Orthophosphate <=> CoA + Acetyl phosphate (R00230, EC 2.3.1.8). Catalysed by phosphate acetyltransferase: pta (BG04_2196).
2. Acetyl phosphate <=> Acetate. ATP + Acetate <=> ADP + Acetyl phosphate (R00315, EC 2.7.2.1). Catalysed by acetate kinase: ackA (BG04_1784).

[CAM (Crassulacean acid metabolism), dark (module M00168, complete in this genome)]
1. Phosphoenolpyruvate + CO2 => Oxaloacetate. Orthophosphate + Oxaloacetate <=> H2O + Phosphoenolpyruvate + CO2 (R00345, EC 4.1.1.31). Catalysed by phosphoenolpyruvate carboxylase: BG04_3106.
2. Oxaloacetate <=> (S)-Malate. (S)-Malate + NAD+ <=> Oxaloacetate + NADH + H+ (R00342, EC 1.1.1.37). Catalysed by malate dehydrogenase: mdh (BG04_1759).

[Further reactions]
* Phosphoenolpyruvate => Pyruvate. ATP + Pyruvate <=> ADP + Phosphoenolpyruvate (R00200, EC 2.7.1.40). Catalysed by pyruvate kinase: pyk (BG04_1765).
* Pyruvate => Acetyl phosphate. Pyruvate + Orthophosphate + Oxygen <=> Acetyl phosphate + Hydrogen peroxide + CO2 (R00207, EC 1.2.3.3). Catalysed by pyruvate oxidase: BG04_3446, BG04_5176.
* Acetyl phosphate => Acetate. Acetyl phosphate + H2O <=> Acetate + Orthophosphate (R00317, EC 3.6.1.7). Catalysed by acylphosphatase: acyP (BG04_4522).
* Acetate <=> Acetyl adenylate. ATP + Acetate <=> Diphosphate + Acetyl adenylate (R00316, EC 6.2.1.1). Catalysed by acetyl-CoA synthetase: BG04_1802, BG04_4837.
* Acetyl adenylate <=> Acetyl-CoA. Acetyl adenylate + CoA <=> AMP + Acetyl-CoA (R00236, EC 6.2.1.1). Catalysed by acetyl-CoA synthetase: BG04_1802, BG04_4837.
* Acetyl-CoA => Acetoacetyl-CoA. 2 Acetyl-CoA <=> CoA + Acetoacetyl-CoA (R00238, EC 2.3.1.9). Catalysed by acetyl-CoA C-acetyltransferase: BG04_1324, BG04_2179, BG04_4744, BG04_4944.
* Acetyl-CoA => (S)-Malate. (S)-Malate + CoA <=> Acetyl-CoA + H2O + Glyoxylate (R00472, EC 2.3.3.9). Catalysed by malate synthase: glcB (BG04_5398).
* (S)-Malate <=> Pyruvate. (S)-Malate + NAD+ <=> Pyruvate + CO2 + NADH + H+ (R00214, EC 1.1.1.38). Catalysed by malate dehydrogenase (oxaloacetate-decarboxylating): BG04_1769, BG04_24, BG04_4361, BG04_4384, BG04_5089, BG04_663.
* Pyruvate => Oxaloacetate. ATP + Pyruvate + HCO3- <=> ADP + Orthophosphate + Oxaloacetate (R00344, EC 6.4.1.1). Catalysed by pyruvate carboxylase: pyc (BG04_3663).
* Acetate <=> Acetyl-CoA. Succinyl-CoA + Acetate <=> Acetyl-CoA + Succinate (R10343, EC 2.8.3.18). Catalysed by succinyl-CoA:acetate CoA-transferase: BG04_5186.
* Acetyl-CoA => Malonyl-CoA. ATP + Acetyl-CoA + HCO3- <=> ADP + Orthophosphate + Malonyl-CoA (R00742, EC 6.4.1.2). Catalysed by acetyl-CoA carboxylase, biotin carboxylase subunit: BG04_1208, accC (BG04_1378), accC (BG04_4866); acetyl-CoA carboxylase carboxyl transferase subunit alpha: accA (BG04_1766); acetyl-CoA carboxylase carboxyl transferase subunit beta: accD (BG04_1767); acetyl-CoA carboxylase biotin carboxyl carrier protein: yngHB (BG04_1207), accB (BG04_1379), accB (BG04_4867).
* Acetyl-CoA => alpha-Isopropylmalate. alpha-Isopropylmalate + CoA <=> Acetyl-CoA + 3-Methyl-2-oxobutanoic acid + H2O (R01213, EC 2.3.3.13). Catalysed by 2-isopropylmalate synthase: leuA (BG04_1688).
* Oxaloacetate <=> Phosphoenolpyruvate. ATP + Oxaloacetate <=> ADP + Phosphoenolpyruvate + CO2 (R00341, EC 4.1.1.49). Catalysed by phosphoenolpyruvate carboxykinase (ATP): pckA (BG04_1853).
* Phosphoenolpyruvate => Pyruvate. Nucleoside triphosphate + Pyruvate <=> NDP + Phosphoenolpyruvate (R02320, EC 2.7.1.40). Catalysed by pyruvate kinase: pyk.
* (S)-Malate <=> Fumarate. (S)-Malate <=> Fumarate + H2O (R01082, EC 4.2.1.2). Catalysed by fumarate hydratase, class I: BG04_2678; fumarate hydratase, class II: fumC (BG04_4690).
* (S)-Malate <=> Oxaloacetate. (S)-Malate + FAD <=> Oxaloacetate + FADH2 (R01257, EC 1.1.5.4). Catalysed by malate dehydrogenase (quinone): mqo (BG04_5223), mqo (BG04_5382).
* (S)-Lactate <=> Pyruvate. (S)-Lactate + NAD+ <=> Pyruvate + NADH + H+ (R00703, EC 1.1.1.27). Catalysed by L-lactate dehydrogenase: BG04_2814.
* Ethanol <=> Acetaldehyde. Ethanol + NADP+ <=> Acetaldehyde + NADPH + H+ (R00746, EC 1.1.1.2). Catalysed by alcohol dehydrogenase (NADP+): BG04_359.
* Acetaldehyde <=> Acetyl-CoA. Acetaldehyde + CoA + NAD+ <=> Acetyl-CoA + NADH + H+ (R00228, EC 1.2.1.10). Catalysed by acetaldehyde dehydrogenase: BG04_462.
* Acetaldehyde <=> Acetate. Acetaldehyde + NAD+ + H2O <=> Acetate + NADH + H+ (R00710, EC 1.2.1.3). Catalysed by aldehyde dehydrogenase (NAD+): BG04_287, BG04_3855, BG04_4339, BG04_4449.
* Ethanol <=> Acetaldehyde. Ethanol + NAD+ <=> Acetaldehyde + NADH + H+ (R00754, EC 1.1.1.1). Catalysed by S-(hydroxymethyl)glutathione dehydrogenase / alcohol dehydrogenase: BG04_4604, BG04_552.
* (R)-S-Lactoylglutathione => (R)-Lactate. (R)-S-Lactoylglutathione + H2O <=> Glutathione + (R)-Lactate (R01736, EC 3.1.2.6). Catalysed by hydroxyacylglutathione hydrolase: BG04_1490, BG04_4650.
* Methylglyoxal <=> (S)-Lactaldehyde. (S)-Lactaldehyde + NADP+ <=> Methylglyoxal + NADPH + H+ (R02260, EC 1.1.1.283). Catalysed by methylglyoxal/glyoxal reductase: BG04_3206, BG04_3350.
* (R)-S-Lactoylglutathione <=> Methylglyoxal. (R)-S-Lactoylglutathione <=> Glutathione + Methylglyoxal (R02530, EC 4.4.1.5). Catalysed by lactoylglutathione lyase: BG04_184, BG04_1922, BG04_280, BG04_5914.

[Compounds on the reference map, across all species]
Pyruvate; Acetyl-CoA; Acetate; Oxaloacetate; Succinate; Formate; Thiamin diphosphate; Phosphoenolpyruvate; Malonyl-CoA; Acetaldehyde; Fumarate; (S)-Malate; (S)-Lactate; Acetyl phosphate; (R)-Lactate; Acetoacetyl-CoA; (S)-Lactaldehyde; Ethanol; Methylglyoxal; (R)-Lactaldehyde; (R)-2-Hydroxybutane-1,2,4-tricarboxylate; (R)-2-Ethylmalate; alpha-Isopropylmalate; Acetylenedicarboxylate; (R)-S-Lactoylglutathione; 2-Hydroxyethylenedicarboxylate; 2-(alpha-Hydroxyethyl)thiamine diphosphate; Acetyl adenylate; 2-Propylmalate; Enzyme N6-(lipoyl)lysine; Enzyme N6-(dihydrolipoyl)lysine; [Dihydrolipoyllysine-residue acetyltransferase] S-acetyldihydrolipoyllysine

[Modules complete in this genome]
* Phosphate acetyltransferase-acetate kinase pathway, acetyl-CoA => acetate (M00579)
* CAM (Crassulacean acid metabolism), dark (M00168)
* Pyruvate oxidation, pyruvate => acetyl-CoA (M00307)

[Related pathways]
* Glycolysis / Gluconeogenesis; Citrate cycle (TCA cycle); Fatty acid biosynthesis; Alanine, aspartate and glutamate metabolism; Glycine, serine and threonine metabolism; Valine, leucine and isoleucine biosynthesis; Lysine biosynthesis; Glyoxylate and dicarboxylate metabolism; Propanoate metabolism; Butanoate metabolism; Nicotinate and nicotinamide metabolism
